Organism: Decorospora gaudefroyi. Proteins placed by automatic annotation (unreviewed entries).

Sub-pathway: (S)-dihydroorotate from bicarbonate
Step 2 of 3: aspartate carbamoyltransferase (EC 2.1.3.2); carbamoyl-phosphate synthase (glutamine-hydrolyzing) (EC 6.3.5.5); carbamoyl-phosphate synthase (ammonia) (EC 6.3.4.16); glutaminase (EC 3.5.1.2). Genes: BDW02DRAFT_51070 (A0A6A5KIB5)
  carbamoyl phosphate + L-aspartate = N-carbamoyl-L-aspartate + phosphate + H(+) [RHEA:20013]
  hydrogencarbonate + L-glutamine + 2 ATP + H2O = carbamoyl phosphate + L-glutamate + 2 ADP + phosphate + 2 H(+) [RHEA:18633]
  hydrogencarbonate + NH4(+) + 2 ATP = carbamoyl phosphate + 2 ADP + phosphate + 2 H(+) [RHEA:18029]
  L-glutamine + H2O = L-glutamate + NH4(+) [RHEA:15889]

Sub-pathway: orotate from (S)-dihydroorotate (quinone route)
Step 1 of 1: dihydroorotate dehydrogenase (quinone) (EC 1.3.5.2). Genes: BDW02DRAFT_502417 (A0A6A5K7M8)
  (S)-dihydroorotate + a quinone = orotate + a quinol [RHEA:30187]

Sub-pathway: UMP from orotate
Step 1 of 2: orotate phosphoribosyltransferase (EC 2.4.2.10). Genes: BDW02DRAFT_502714 (A0A6A5K4E0)
  orotidine 5'-phosphate + diphosphate = orotate + 5-phospho-alpha-D-ribose 1-diphosphate [RHEA:10380]
Step 2 of 2: orotidine-5'-phosphate decarboxylase (EC 4.1.1.23). Genes: BDW02DRAFT_268070 (A0A6A5KND3)
  orotidine 5'-phosphate + H(+) = UMP + CO2 [RHEA:11596]

Not placed at a step:
Member: dihydroorotate oxidase (fumarate) (EC 1.3.98.1). Genes: BDW02DRAFT_566279 (A0A6A5KMT3)
  (S)-dihydroorotate + fumarate = orotate + succinate [RHEA:30059]
Other members. Genes: BDW02DRAFT_503144 (A0A6A5K7A0)

Pathway: UMP biosynthesis via de novo pathway (pyrimidine metabolism) in Decorospora gaudefroyi.
